Myo-inositol degradation into acetyl-CoA in Carnobacterium divergens DSM 20623

Class: Polyol metabolism. Proteins placed by automatic annotation (unreviewed entries).

Sub-pathway: acetyl-CoA from myo-inositol
Step 1 of 7: inositol 2-dehydrogenase (EC 1.1.1.18); D-chiro-inositol 1-dehydrogenase (EC 1.1.1.369). Genes: iolG (IV74_GL000832, A0A0R2I002)
  myo-inositol + NAD(+) = scyllo-inosose + NADH + H(+) [RHEA:16949]
  1D-chiro-inositol + NAD(+) = scyllo-inosine + NADH + H(+) [RHEA:25832]
Step 3 of 7: 3D-(3,5/4)-trihydroxycyclohexane-1,2-dione acylhydrolase (decyclizing) (EC 3.7.1.22). Genes: iolD (IV74_GL000831, A0A0R2I381)
  3D-3,5/4-trihydroxycyclohexane-1,2-dione + H2O = 5-deoxy-D-glucuronate + H(+) [RHEA:25836]
Step 4 of 7: 5-deoxy-glucuronate isomerase (EC 5.3.1.30). Genes: iolB (IV74_GL000829, A0A0R2HVU1)
  5-deoxy-D-glucuronate = 5-dehydro-2-deoxy-D-gluconate [RHEA:25840]
Step 5 of 7: 5-dehydro-2-deoxygluconokinase (EC 2.7.1.92). Genes: iolC (IV74_GL000830, A0A0R2I4V3)
  5-dehydro-2-deoxy-D-gluconate + ATP = 6-phospho-5-dehydro-2-deoxy-D-gluconate + ADP + H(+) [RHEA:13497]
Step 7 of 7: methylmalonate-semialdehyde dehydrogenase (CoA acylating) (EC 1.2.1.27). Genes: iolA (IV74_GL000828, A0A0R2HVV1)
  3-oxopropanoate + NAD(+) + CoA + H2O = hydrogencarbonate + acetyl-CoA + NADH + H(+) [RHEA:76615]
  2-methyl-3-oxopropanoate + NAD(+) + CoA + H2O = propanoyl-CoA + hydrogencarbonate + NADH + H(+) [RHEA:20804]
